Galactose metabolism in Rathayibacter sp. Leaf296
Subsystem of Rathayibacter_sp__Leaf296_SEED_model (roschlec/phdproject), a genome-scale metabolic model of Rathayibacter sp. Leaf296. It holds 12 reactions and 20 genes.
The model file names no subsystems; reactions are grouped by the subsystem or pathway that their identifiers have in BiGG, VMH, KEGG or MetaCyc, so a group may be only a fragment of its pathway.

reaction | equation | compartment | EC | gene rule | PMID
rxn00214_c0: UDPglucose 4-epimerase | UDP-glucose ⇌ UDP-galactose | cytosol_0 | 5.1.3.2 | fig|1736327.6.peg.1035 or fig|1736327.6.peg.2275 or fig|1736327.6.peg.2609 or fig|1736327.6.peg.2176 | -
rxn00355_c0: UTP alpha D galactose 1 phosphate uridylyltransferase | UTP + D-Galactose 1-phosphate ⇌ PPi + UDP-galactose | cytosol_0 | 2.7.7.10 | fig|1736327.6.peg.818 | -
rxn02318_c0: D-Galactose 6-phosphate ketol-isomerase | 6-Phospho-D-galactose ⇌ D-Tagatose 6-phosphate | cytosol_0 | 5.3.1.26 | fig|1736327.6.peg.2724 | -
rxn02314_c0: ATP:D-tagatose-6-phosphate 1-phosphotransferase | ATP + D-Tagatose 6-phosphate ⇌ ADP + H+ + D-Tagatose 1,6-biphosphate | cytosol_0 | 2.7.1.11, 2.7.1.144, 2.7.1.56 | (unknown gene and fig|1736327.6.peg.965) or fig|1736327.6.peg.411 or fig|1736327.6.peg.817 | -
rxn02596_c0: a-galactosidase (stachyose) | H2O + Stachyose → Galactose + Melitose | cytosol_0 | 3.2.1.22 | fig|1736327.6.peg.606 or fig|1736327.6.peg.2879 or fig|1736327.6.peg.2280 or fig|1736327.6.peg.69 or fig|1736327.6.peg.2859 or fig|1736327.6.peg.3515 | -
rxn00817_c0: melibiose galactohydrolase | H2O + Melibiose ⇌ D-Glucose + Galactose | cytosol_0 | 3.2.1.22 | fig|1736327.6.peg.2859 or fig|1736327.6.peg.3515 or fig|1736327.6.peg.69 or fig|1736327.6.peg.2280 or fig|1736327.6.peg.2879 or fig|1736327.6.peg.606 | -
rxn00808_c0: ATP:D-galactose 1-phosphotransferase | ATP + Galactose ⇌ ADP + H+ + D-Galactose 1-phosphate | cytosol_0 | 2.7.1.6 | fig|1736327.6.peg.817 | -
rxn00818_c0: Raffinose galactohydrolase | H2O + Melitose → Sucrose + Galactose | cytosol_0 | 3.2.1.22 | fig|1736327.6.peg.69 or fig|1736327.6.peg.2859 or fig|1736327.6.peg.3515 or fig|1736327.6.peg.2280 or fig|1736327.6.peg.2879 or fig|1736327.6.peg.606 | -
rxn00575_c0: sucrose glucohydrolase | H2O + Sucrose → D-Glucose + D-Fructose | cytosol_0 | 3.2.1.10, 3.2.1.20, 3.2.1.48 | fig|1736327.6.peg.2108 | -
rxn01737_c0: Raffinose fructohydrolase | H2O + Melitose → D-Fructose + Melibiose | cytosol_0 | 3.2.1.26 | fig|1736327.6.peg.3454 or fig|1736327.6.peg.3440 or fig|1736327.6.peg.2883 | -
rxn00783_c0: 2 dehydro 3 deoxy D galactonate 6 phosphate D glyceraldehyde 3 phosphate lyase pyruvate forming | 2-Dehydro-3-deoxy-D-galactonate 6-phosphate ⇌ Pyruvate + Glyceraldehyde3-phosphate | cytosol_0 | 4.1.2.21, 4.1.2.55 | fig|1736327.6.peg.2642 | -
rxn03838_c0: rxn03838 | H2O + Manninotriose → Galactose + Melibiose | cytosol_0 | 3.2.1.22 | fig|1736327.6.peg.2879 or fig|1736327.6.peg.606 or fig|1736327.6.peg.69 or fig|1736327.6.peg.2859 or fig|1736327.6.peg.3515 or fig|1736327.6.peg.2280 | -